(R)-mevalonate biosynthesis in Synchytrium endobioticum

Class: Metabolic intermediate biosynthesis. Proteins placed by automatic annotation (unreviewed entries).

Sub-pathway: (R)-mevalonate from acetyl-CoA
Step 3 of 3: hydroxymethylglutaryl-CoA reductase (NADPH) (EC 1.1.1.34). Genes: SeMB42_g04814 (A0A507CVJ9)
  (R)-mevalonate + 2 NADP(+) + CoA = (3S)-3-hydroxy-3-methylglutaryl-CoA + 2 NADPH + 2 H(+) [RHEA:15989]
